# Cell cycle organisation > DNA replication > preinitiation > MCM replicative DNA helicase complex > component MCM7

Organism: Quercus lobata
Source: MapMan bin assignment (PLAZA 5.0)

Genes assigned to this bin (1):
- PRL (Minichromosome maintenance (MCM2/3/5) family protein)

Identifier: 13.2.1.2.6
Parent bin: Cell cycle organisation > DNA replication > preinitiation > MCM replicative DNA helicase complex
